Target: WDR70
Organism: Homo sapiens
Evidence: text mining, prediction, high-throughput screens or automatic expansion of pathway diagrams; not curated as such by hand
Identifier: Q9NW82
Protein name: WD repeat-containing protein 70

Text-mined or predicted regulation:
- RUNX1 (Runt-related transcription factor 1) regulates transcription of WDR70 [PAZAR, DoRothEA confidence D; PMID 20019798]
- Transcription factors without a cited paper, each regulates transcription of WDR70: CEBPA, E2F1, E2F4, ESR1, ETS1, FOS, FOXA1, FOXP1, GATA2, GATA3, HNF4A, MITF, PRDM14, SOX2, SPI1, STAT1, TAL1, TFAP2C [PAZAR, DoRothEA confidence D]; CTCF [ENCODE-proximal, PAZAR, DoRothEA confidence D]; NR5A2, PAX6, POU2F1 [ReMap, DoRothEA confidence D]; TAF1 [ENCODE-proximal]